Degradation of flavonoids - Microbacterium aurantiacum
KEGG pathway mcw00946
Organism: Microbacterium aurantiacum (Prokaryotes > Bacteria > Actinomycetota > Microbacterium)
The steps and any description are KEGG's general ones. This genome's genes are matched to them by orthology.
Only part of this genome's gene assignments is listed here.
Class: Metabolism > Biosynthesis of other secondary metabolites

[Reactions]
- Daidzin => Daidzein. Daidzin + H2O <=> Daidzein + beta-D-Glucose (R13051, EC 3.2.1.21). Catalysed by beta-glucosidase: A8L33_00880, A8L33_03395, A8L33_04425.
- Genistin => Genistein. Genistin + H2O <=> Genistein + beta-D-Glucose (R13052, EC 3.2.1.21). Catalysed by beta-glucosidase: A8L33_00880, A8L33_03395, A8L33_04425.
- Isoquercitrin => Quercetin. Isoquercitrin + H2O <=> Quercetin + beta-D-Glucose (R13065, EC 3.2.1.21). Catalysed by beta-glucosidase: A8L33_00880, A8L33_03395, A8L33_04425.
- Naringenin 7-O-beta-D-glucoside => Naringenin. Naringenin 7-O-beta-D-glucoside + H2O <=> Naringenin + beta-D-Glucose (R13081, EC 3.2.1.21). Catalysed by beta-glucosidase: A8L33_00880, A8L33_03395, A8L33_04425.
